Pyridoxal phosphate biosynthesis in Leptospira interrogans serovar Lai 56601

Genome GCF_000092565.1 (Spirochaetota); 4 of 8 orthologous groups present.

- dxs, Deoxyxylulose-5-phosphate synthase (COG1154; EC 2.2.1.7): LA_RS13405 (WP_001183723.1, 634 aa)
- pdxA, 4-hydroxy-L-threonine phosphate dehydrogenase PdxA (COG1995; EC 1.1.1.262): LA_RS03370 (WP_001079893.1, 352 aa)
- pdxJ, Pyridoxine 5'-phosphate synthase PdxJ (COG0854; EC 2.6.99.2): LA_RS06240 (WP_000865287.1, 250 aa)
- pdxH, Pyridoxine/pyridoxamine 5'-phosphate oxidase (COG0259; EC 1.4.3.5): LA_RS04860 (WP_000371278.1, 214 aa)
Not found in this genome: PdxB (COG1052), pdxK (COG2240), SNZ1 (COG0214), SNZ2 (COG0311)
